# ABC transporters - Mesorhizobium onobrychidis
KEGG pathway moh02010
Organism: Mesorhizobium onobrychidis (Prokaryotes > Bacteria > Alphaproteobacteria > Mesorhizobium)
Genes are placed on KEGG's reference pathway by orthology. The organism may not use every step.
Class: Environmental Information Processing > Membrane transport

## Interactions and regulation (reference wiring, genes placed by orthology)
  Key: -> activation, -| inhibition, => induced expression, =| repressed expression, --- binding, -+- dissociation, ..> indirect effect, -/- lost interaction, ... state change.
  Sulfate/Thiosulfate is linked to the complex of IHQ72_16455 [cysA] + cysW + cysT + IHQ72_16440 [cysP] (relation type not given)
  Orthophosphate is linked to the complex of IHQ72_06685 [pstB] + pstA + pstC + pstS/IHQ72_06670 [pstS] (relation type not given)
  Nitrate/Nitrite/Cyanate is linked to the complex of IHQ72_01040 [nrtC] + ntrB + IHQ72_01050 [nrtA] (relation type not given)
  Orthophosphoric monoester is linked to the complex of phnC + phnE + phnD (relation type not given)
  Alkanesulfonate is linked to the complex of IHQ72_08410 [ssuB] + IHQ72_08415 [ssuC] + IHQ72_08405 [ssuA] (relation type not given)
  Spermidine/Putrescine is linked to the complex of IHQ72_04815 [potA] group (IHQ72_04815 [potA], IHQ72_04860 [potA], IHQ72_10495 [potA], IHQ72_16170 [potA], IHQ72_22845 [potA], IHQ72_30240 [potA]) + IHQ72_04825 [potB] group (IHQ72_04825 [potB], IHQ72_04870 [potB], IHQ72_10500 [potB], IHQ72_16160 [potB], IHQ72_22835 [potB], IHQ72_30260 [potB]) + IHQ72_04830 [potC] group (IHQ72_04830 [potC], IHQ72_04865 [potC], IHQ72_10505 [potC], IHQ72_16165 [potC], IHQ72_22840 [potC], IHQ72_30255 [potC]) + IHQ72_04820 [potD] group (IHQ72_04820 [potD], IHQ72_04875 [potD], IHQ72_10510 [potD], IHQ72_16155 [potD], IHQ72_22830 [potD], IHQ72_30250 [potD]) (relation type not given)
  Thiamine is linked to the complex of thiQ + thiP + IHQ72_06145 [thiB] (relation type not given)
  Fe3+ is linked to the complex of IHQ72_06880 [afuC]/IHQ72_07525 [afuC]/IHQ72_08380 [afuC] + IHQ72_07530 [afuB]/IHQ72_08375 [afuB] + IHQ72_06890 [afuA]/IHQ72_07535 [afuA]/IHQ72_08370 [afuA] (relation type not given)
  Molybdate is linked to the complex of modC + modB + modA (relation type not given)
  L-Cystine is linked to the complex of IHQ72_06180 [tcyC] + IHQ72_06175 [tcyB] + IHQ72_06170 [tcyA] (relation type not given)
  L-Amino acid is linked to the complex of IHQ72_25350 [aapP] + IHQ72_25355 [aapM] + IHQ72_25360 [aapQ] + IHQ72_25365 [aapJ] (relation type not given)
  Putrescine is linked to the complex of IHQ72_08620 [potI] + IHQ72_08610 [potG] + IHQ72_08605 [potF] + IHQ72_08615 [potH] (relation type not given)
  Maltose/Maltodextrin is linked to ugpC group (ugpC, IHQ72_02625 [malK], IHQ72_03020 [malK], IHQ72_10865 [malK], IHQ72_00840 [msmX], IHQ72_00845 [msmX], IHQ72_08465 [msmX], IHQ72_09060 [msmX], IHQ72_09065 [msmX], IHQ72_09285 [msmX], IHQ72_10130 [msmX], IHQ72_14065 [msmX], IHQ72_16210 [msmX], IHQ72_16215 [msmX], IHQ72_30745 [msmX], IHQ72_30750 [msmX], IHQ72_30795 [msmX]) (relation type not given)
  Betaine/Choline/L-Proline is linked to the complex of choV group (choV, IHQ72_13300 [proV], IHQ72_30405 [proV], IHQ72_33360 [proV]) + choW group (choW, IHQ72_13290 [proW], IHQ72_13295 [proW], IHQ72_30410 [proW], IHQ72_33350 [proW]) + choX group (choX, proX, IHQ72_03770 [proX], IHQ72_11685 [proX], IHQ72_13305 [proX], IHQ72_30400 [proX]) (relation type not given)
  Betaine/Choline/L-Proline is linked to the complex of IHQ72_24290 [opuA] + IHQ72_24285 [opuBD]/IHQ72_24295 [opuBD] + IHQ72_24300 [opuC] (relation type not given)
  Galactose oligosaccharide/Cyclomaltodextrin/Maltodextrin is linked to ugpC group (relation type not given)
  L-Valine/L-Leucine/L-Isoleucine is linked to the complex of IHQ72_02530 [livF] group (IHQ72_02530 [livF], IHQ72_05730 [livF], IHQ72_15030 [livF], IHQ72_28315 [livF], IHQ72_31440 [livF], IHQ72_34685 [livF]) + IHQ72_02535 [livG] group (IHQ72_02535 [livG], IHQ72_15025 [livG], IHQ72_28310 [livG], IHQ72_31435 [livG], IHQ72_34705 [livG]) + livM group (livM, IHQ72_02540 [livM], IHQ72_15020 [livM], IHQ72_28330 [livM], IHQ72_34695 [livM]) + IHQ72_01210 [livH] group (IHQ72_01210 [livH], IHQ72_02545 [livH], IHQ72_05715 [livH], IHQ72_15015 [livH], IHQ72_28325 [livH], IHQ72_31445 [livH], IHQ72_34700 [livH]) + IHQ72_02550 [livK] group (IHQ72_02550 [livK], IHQ72_05740 [livK], IHQ72_15010 [livK], IHQ72_16350 [livK], IHQ72_23355 [livK], IHQ72_24020 [livK], IHQ72_26305 [livK], IHQ72_28320 [livK], IHQ72_34690 [livK]) (relation type not given)
  Melibiose/Raffinose/Isomaltotriose is linked to the complex of IHQ72_00840 [msmX] group (ugpC, IHQ72_00840 [msmX], IHQ72_00845 [msmX], IHQ72_08465 [msmX], IHQ72_09060 [msmX], IHQ72_09065 [msmX], IHQ72_09285 [msmX], IHQ72_10130 [msmX], IHQ72_14065 [msmX], IHQ72_16210 [msmX], IHQ72_16215 [msmX], IHQ72_30745 [msmX], IHQ72_30750 [msmX], IHQ72_30795 [msmX]) + IHQ72_03030 [msmG] + IHQ72_03035 [msmF] + IHQ72_03040 [msmE] (relation type not given)
  Lactose/L-Arabinose is linked to the complex of ugpC + IHQ72_04045 [lacG] + IHQ72_04050 [lacF] + IHQ72_04055 [lacE] (relation type not given)
  Mannitol/D-Sorbitol is linked to the complex of ugpC group + IHQ72_02630 [smoG] + IHQ72_02635 [smoF] + IHQ72_02640 [smoE] (relation type not given)
  D-Methionine is linked to the complex of IHQ72_02965 [metN] + IHQ72_02970 [metI] + IHQ72_02960 [metQ] (relation type not given)
  Urea is linked to the complex of urtE + urtD + urtC + urtB + urtA (relation type not given)
  Sucrose/Maltose/alpha,alpha-Trehalose is linked to the complex of IHQ72_01455 [aglE] + IHQ72_00840 [msmX] group + IHQ72_01465 [aglG] + IHQ72_01460 [aglF] (relation type not given)
  Oligopeptide is linked to the complex of IHQ72_28510 [oppF] + IHQ72_28515 [oppC] + IHQ72_28520 [oppB] + IHQ72_28525 [oppA] (relation type not given)
  Dipeptide/Heme/5-Aminolevulinate is linked to the complex of IHQ72_00410 [dppF] + IHQ72_00415 [dppD] + IHQ72_00420 [dppC] + IHQ72_00425 [dppB] + IHQ72_00430 [dppA] (relation type not given)
  alpha,alpha-Trehalose/Maltose is linked to the complex of IHQ72_02625 [malK] group (ugpC, IHQ72_02625 [malK], IHQ72_03020 [malK], IHQ72_10865 [malK]) + IHQ72_06960 [thuG] + IHQ72_06965 [thuF] + IHQ72_06970 [thuE] (relation type not given)
  Cellobiose is linked to IHQ72_00840 [msmX] group (relation type not given)
  alpha-1,5-L-Arabinobiose/alpha-1,5-L-Arabinotriose/alpha-1,5-L-Arabinotetraose is linked to IHQ72_00840 [msmX] group (relation type not given)
  Chitobiose is linked to IHQ72_00840 [msmX] group (relation type not given)
  Phospholipid is linked to the complex of IHQ72_20085 [mlaF] + IHQ72_20080 [mlaE] + IHQ72_20090 [mlaD] (relation type not given)
  D-Glucose/D-Mannose is linked to the complex of IHQ72_00840 [msmX] group + IHQ72_09280 [gtsC]/IHQ72_10135 [gtsC]/IHQ72_31350 [gtsC] + IHQ72_09275 [gtsB]/IHQ72_10140 [gtsB]/IHQ72_31355 [gtsB] + IHQ72_09270 [gtsA]/IHQ72_10145 [gtsA]/IHQ72_31360 [gtsA] (relation type not given)
  Adenosine/Inosine/Uridine is linked to the complex of IHQ72_04900 [bmpA] group (IHQ72_04900 [bmpA], IHQ72_09750 [bmpA], IHQ72_21565 [bmpA], IHQ72_30940 [bmpA]) + IHQ72_04915 [nupC] group (IHQ72_04915 [nupC], IHQ72_09770 [nupC], IHQ72_21560 [nupC], IHQ72_30950 [nupC]) + IHQ72_04905 [nupA] group (IHQ72_04905 [nupA], IHQ72_09760 [nupA], IHQ72_21550 [nupA], IHQ72_30960 [nupA]) + IHQ72_04910 [nupB] group (IHQ72_04910 [nupB], IHQ72_09765 [nupB], IHQ72_21555 [nupB], IHQ72_30945 [nupB]) (relation type not given)
  D-Xylose is linked to the complex of IHQ72_06715 [xylG] + IHQ72_06710 [xylH] + xylF (relation type not given)
  AI-2/D-Ribose/D-Xylose is linked to the complex of IHQ72_02005 [rbsA] group (IHQ72_02005 [rbsA], IHQ72_02475 [rbsA], IHQ72_05155 [rbsA], IHQ72_06905 [rbsA], IHQ72_08685 [rbsA], IHQ72_08955 [rbsA], IHQ72_09195 [rbsA], IHQ72_10830 [rbsA], IHQ72_10850 [rbsA], IHQ72_15495 [rbsA], IHQ72_16415 [rbsA], IHQ72_18155 [rbsA], IHQ72_23655 [rbsA], IHQ72_28410 [rbsA], IHQ72_29015 [rbsA], IHQ72_30385 [rbsA], IHQ72_31200 [rbsA]) + IHQ72_02000 [rbsC] group (IHQ72_02000 [rbsC], IHQ72_04800 [rbsC], IHQ72_04805 [rbsC], IHQ72_05145 [rbsC], IHQ72_05150 [rbsC], IHQ72_06910 [rbsC], IHQ72_08680 [rbsC], IHQ72_08950 [rbsC], IHQ72_09190 [rbsC], IHQ72_10825 [rbsC], IHQ72_10855 [rbsC], IHQ72_15500 [rbsC], IHQ72_16330 [rbsC], IHQ72_16420 [rbsC], IHQ72_16425 [rbsC], IHQ72_18150 [rbsC], IHQ72_23665 [rbsC], IHQ72_28405 [rbsC], IHQ72_29020 [rbsC], IHQ72_30375 [rbsC], IHQ72_31195 [rbsC]) + IHQ72_02010 [rbsB] group (IHQ72_02010 [rbsB], IHQ72_02485 [rbsB], IHQ72_04790 [rbsB], IHQ72_05160 [rbsB], IHQ72_06915 [rbsB], IHQ72_08675 [rbsB], IHQ72_08945 [rbsB], IHQ72_09200 [rbsB], IHQ72_10860 [rbsB], IHQ72_15490 [rbsB], IHQ72_16340 [rbsB], IHQ72_16410 [rbsB], IHQ72_23660 [rbsB], IHQ72_28415 [rbsB], IHQ72_29010 [rbsB], IHQ72_30380 [rbsB], IHQ72_31205 [rbsB]) (relation type not given)
  D-Fructose is linked to the complex of IHQ72_28575 [frcA] + IHQ72_28580 [frcC] + IHQ72_28585 [frcB] (relation type not given)
  D-Rhamnose is linked to the complex of IHQ72_35020 [rhaT] + IHQ72_35030 [rhaQ] + IHQ72_35025 [rhaP] + rhaS (relation type not given)
  Erythritol is linked to the complex of IHQ72_10595 [eryE]/IHQ72_30635 [eryE] + IHQ72_10600 [eryF]/IHQ72_30640 [eryF] + IHQ72_10605 [eryG]/IHQ72_30625 [eryG] (relation type not given)
  sn-Glycerol 3-phosphate is linked to the complex of IHQ72_07520 [ugpC] + ugpE + ugpA + ugpB (relation type not given)
  myo-Inositol is linked to the complex of IHQ72_15595 [iatA]/IHQ72_01930 [inositol transport system ATP-binding protein] + IHQ72_15590 [iatP]/IHQ72_01925 [inositol transport system permease protein] + IHQ72_15600 [ibpA]/IHQ72_01920 [inositol transport system substrate-binding protein]/IHQ72_11890 [inositol transport system substrate-binding protein] (relation type not given)
  Glycerol is linked to the complex of IHQ72_20430 [glpS] + IHQ72_20445 [glpQ] + IHQ72_20440 [glpP] + IHQ72_20455 [glpV] + IHQ72_20435 [glpT] (relation type not given)

## Genes
  IHQ72_16440: sulfate ABC transporter substrate-binding protein [K02048]
  IHQ72_16470: sulfate ABC transporter substrate-binding protein [K23163]
  cysT (IHQ72_16465): sulfate ABC transporter permease subunit CysT [K02046]
  cysW (IHQ72_16460): sulfate ABC transporter permease subunit CysW [K02047]
  IHQ72_16455: sulfate/molybdate ABC transporter ATP-binding protein [K02045; EC 7.3.2.3]
  IHQ72_01050: ABC transporter substrate-binding protein [K15576]
  ntrB (IHQ72_01045): nitrate ABC transporter permease [K15577]
  IHQ72_01040: ABC transporter ATP-binding protein [K15578; EC 7.3.2.4]
  IHQ72_08405: ABC transporter substrate-binding protein [K15553]
  IHQ72_08415: ABC transporter permease [K15554]
  IHQ72_08410: ABC transporter ATP-binding protein [K15555; EC 7.6.2.14]
  modA (IHQ72_17150): molybdate ABC transporter substrate-binding protein [K02020]
  modB (IHQ72_17155): molybdate ABC transporter permease subunit [K02018]
  modC (IHQ72_17160): molybdenum ABC transporter ATP-binding protein [K02017; EC 7.3.2.5]
  IHQ72_06890: ABC transporter substrate-binding protein [K02012]
  IHQ72_07535: iron ABC transporter substrate-binding protein [K02012]
  IHQ72_08370: ABC transporter substrate-binding protein [K02012]
  IHQ72_07530: iron ABC transporter permease [K02011]
  IHQ72_08375: iron ABC transporter permease [K02011]
  IHQ72_06880: ABC transporter ATP-binding protein [K02010; EC 7.2.2.7]
  IHQ72_07525: ABC transporter ATP-binding protein [K02010; EC 7.2.2.7]
  IHQ72_08380: ABC transporter ATP-binding protein [K02010; EC 7.2.2.7]
  IHQ72_06145: thiamine ABC transporter substrate binding subunit [K02064]
  thiP (IHQ72_06150): thiamine/thiamine pyrophosphate ABC transporter, permease protein [K02063]
  thiQ (IHQ72_06155): thiamine ABC transporter ATP-binding protein [K02062; EC 7.6.2.15]
  IHQ72_04820: spermidine/putrescine ABC transporter substrate-binding protein [K11069]
  IHQ72_04875: spermidine/putrescine ABC transporter substrate-binding protein [K11069]
  IHQ72_10510: extracellular solute-binding protein [K11069]
  IHQ72_16155: ABC transporter substrate-binding protein [K11069]
  IHQ72_22830: spermidine/putrescine ABC transporter substrate-binding protein [K11069]
  IHQ72_30250: ABC transporter substrate-binding protein [K11069]
  IHQ72_04830: ABC transporter permease [K11070]
  IHQ72_04865: ABC transporter permease [K11070]
  IHQ72_10505: ABC transporter permease [K11070]
  IHQ72_16165: ABC transporter permease [K11070]
  IHQ72_22840: ABC transporter permease [K11070]
  IHQ72_30255: ABC transporter permease [K11070]
  IHQ72_04825: ABC transporter permease [K11071]
  IHQ72_04870: ABC transporter permease [K11071]
  IHQ72_10500: ABC transporter permease [K11071]
  IHQ72_16160: ABC transporter permease [K11071]
  IHQ72_22835: ABC transporter permease [K11071]
  IHQ72_30260: ABC transporter permease [K11071]
  IHQ72_04815: ABC transporter ATP-binding protein [K11072; EC 7.6.2.11]
  IHQ72_04860: ABC transporter ATP-binding protein [K11072; EC 7.6.2.11]
  IHQ72_10495: ABC transporter ATP-binding protein [K11072; EC 7.6.2.11]
  IHQ72_16170: ABC transporter ATP-binding protein [K11072; EC 7.6.2.11]
  IHQ72_22845: ABC transporter ATP-binding protein [K11072; EC 7.6.2.11]
  IHQ72_30240: ABC transporter ATP-binding protein [K11072; EC 7.6.2.11]
  IHQ72_08605: polyamine ABC transporter substrate-binding protein [K11073]
  IHQ72_08620: ABC transporter permease subunit [K11074]
  IHQ72_08615: ABC transporter permease subunit [K11075]
  IHQ72_08610: ABC transporter ATP-binding protein [K11076; EC 7.6.2.16]
  IHQ72_03770: amino acid-binding protein [K02002]
  IHQ72_11685: choline ABC transporter substrate-binding protein [K02002]
  IHQ72_13305: glycine betaine ABC transporter substrate-binding protein [K02002]
  choX (IHQ72_14215): choline ABC transporter substrate-binding protein [K02002]
  IHQ72_30400: ABC transporter substrate-binding protein [K02002]
  proX (IHQ72_33355): glycine betaine/L-proline ABC transporter substrate-binding protein ProX [K02002]
  proX (IHQ72_33460): glycine betaine/L-proline ABC transporter substrate-binding protein ProX [K02002]
  choW (IHQ72_11690): choline ABC transporter permease subunit [K02001]
  IHQ72_13290: ABC transporter permease subunit [K02001]
  IHQ72_13295: proline/glycine betaine ABC transporter permease [K02001]
  IHQ72_30410: ABC transporter permease subunit [K02001]
  IHQ72_33350: ABC transporter permease subunit [K02001]
  choV (IHQ72_11695): choline ABC transporter ATP-binding protein [K02000; EC 7.6.2.9]
  IHQ72_13300: glycine betaine/L-proline ABC transporter ATP-binding protein [K02000; EC 7.6.2.9]
  IHQ72_30405: glycine betaine/L-proline ABC transporter ATP-binding protein [K02000; EC 7.6.2.9]
  IHQ72_33360: betaine/proline/choline family ABC transporter ATP-binding protein [K02000; EC 7.6.2.9]
  IHQ72_24300: ABC transporter substrate-binding protein [K05845]
  IHQ72_24285: ABC transporter permease [K05846]
  IHQ72_24295: ABC transporter permease [K05846]
  IHQ72_24290: ABC transporter ATP-binding protein [K05847; EC 7.6.2.9]
  IHQ72_02625: ABC transporter ATP-binding protein [K10111; EC 7.5.2.-]
  IHQ72_03020: ABC transporter ATP-binding protein [K10111; EC 7.5.2.-]
  ugpC (IHQ72_06925): sn-glycerol-3-phosphate ABC transporter ATP-binding protein UgpC [K10111; EC 7.5.2.-]
  IHQ72_10865: ABC transporter ATP-binding protein [K10111; EC 7.5.2.-]
  ugpC (IHQ72_21450): sn-glycerol-3-phosphate ABC transporter ATP-binding protein UgpC [K10111; EC 7.5.2.-]
  IHQ72_00840: ABC transporter ATP-binding protein [K10112; EC 7.5.2.-]
  IHQ72_00845: ABC transporter ATP-binding protein [K10112; EC 7.5.2.-]
  ugpC (IHQ72_07025): sn-glycerol-3-phosphate ABC transporter ATP-binding protein UgpC [K10112; EC 7.5.2.-]
  IHQ72_08465: ABC transporter ATP-binding protein [K10112; EC 7.5.2.-]
  IHQ72_09060: ABC transporter ATP-binding protein [K10112; EC 7.5.2.-]
  IHQ72_09065: ABC transporter ATP-binding protein [K10112; EC 7.5.2.-]
  IHQ72_09285: ABC transporter ATP-binding protein [K10112; EC 7.5.2.-]
  IHQ72_10130: ABC transporter ATP-binding protein [K10112; EC 7.5.2.-]
  IHQ72_14065: ABC transporter ATP-binding protein [K10112; EC 7.5.2.-]
  IHQ72_16210: ABC transporter ATP-binding protein [K10112; EC 7.5.2.-]
  IHQ72_16215: ABC transporter ATP-binding protein [K10112; EC 7.5.2.-]
  ugpC (IHQ72_23185): sn-glycerol-3-phosphate ABC transporter ATP-binding protein UgpC [K10112; EC 7.5.2.-]
  ugpC (IHQ72_23745): sn-glycerol-3-phosphate ABC transporter ATP-binding protein UgpC [K10112; EC 7.5.2.-]
  ugpC (IHQ72_25700): sn-glycerol-3-phosphate ABC transporter ATP-binding protein UgpC [K10112; EC 7.5.2.-]
  ugpC (IHQ72_30125): sn-glycerol-3-phosphate ABC transporter ATP-binding protein UgpC [K10112; EC 7.5.2.-]
  IHQ72_30745: ABC transporter ATP-binding protein [K10112; EC 7.5.2.-]
  IHQ72_30750: ABC transporter ATP-binding protein [K10112; EC 7.5.2.-]
  IHQ72_30795: ABC transporter ATP-binding protein [K10112; EC 7.5.2.-]
  ugpC (IHQ72_31345): sn-glycerol-3-phosphate ABC transporter ATP-binding protein UgpC [K10112; EC 7.5.2.-]
  IHQ72_03040: carbohydrate ABC transporter substrate-binding protein [K10117]
  IHQ72_03035: sugar ABC transporter permease [K10118]
  IHQ72_03030: carbohydrate ABC transporter permease [K10119]
  IHQ72_04055: carbohydrate ABC transporter substrate-binding protein [K10188]
  IHQ72_04050: sugar ABC transporter permease [K10189]
  IHQ72_04045: carbohydrate ABC transporter permease [K10190]
  ugpC (IHQ72_04040): sn-glycerol-3-phosphate ABC transporter ATP-binding protein UgpC [K10191]
  IHQ72_02640: sugar ABC transporter substrate-binding protein [K10227]
  IHQ72_02635: sugar ABC transporter permease [K10228]
  IHQ72_02630: carbohydrate ABC transporter permease [K10229]
  IHQ72_01455: carbohydrate ABC transporter substrate-binding protein [K10232]
  IHQ72_01460: sugar ABC transporter permease [K10233]
  IHQ72_01465: carbohydrate ABC transporter permease [K10234]
  ugpC (IHQ72_01475): sn-glycerol-3-phosphate ABC transporter ATP-binding protein UgpC [K10235]
  IHQ72_06970: ABC transporter substrate-binding protein [K10236]
  IHQ72_06965: sugar ABC transporter permease [K10237]
  IHQ72_06960: carbohydrate ABC transporter permease [K10238]
  IHQ72_35140: sugar ABC transporter substrate-binding protein [K10546]
  IHQ72_35150: sugar ABC transporter permease [K10547]
  IHQ72_35145: ATP-binding cassette domain-containing protein [K10548; EC 7.5.2.-]
  IHQ72_20090: MCE family protein [K02067]
  IHQ72_20080: ABC transporter permease [K02066]
  IHQ72_20085: ABC transporter ATP-binding protein [K02065]
  IHQ72_04900: BMP family protein [K07335]
  IHQ72_09750: BMP family ABC transporter substrate-binding protein [K07335]
  IHQ72_21565: BMP family ABC transporter substrate-binding protein [K07335]
  IHQ72_30940: BMP family ABC transporter substrate-binding protein [K07335]
  IHQ72_04910: ABC transporter permease [K23535]
  IHQ72_09765: ABC transporter permease [K23535]
  IHQ72_21555: ABC transporter permease [K23535]
  IHQ72_30945: ABC transporter permease [K23535]
  IHQ72_04915: ABC transporter permease [K23536]
  IHQ72_09770: ABC transporter permease [K23536]
  IHQ72_21560: ABC transporter permease [K23536]
  IHQ72_30950: ABC transporter permease [K23536]
  IHQ72_04905: ABC transporter ATP-binding protein [K23537]
  IHQ72_09760: ABC transporter ATP-binding protein [K23537]
  IHQ72_21550: ABC transporter ATP-binding protein [K23537]
  IHQ72_30960: ABC transporter ATP-binding protein [K23537]
  IHQ72_09270: carbohydrate ABC transporter substrate-binding protein [K17315]
  IHQ72_10145: carbohydrate ABC transporter substrate-binding protein [K17315]
  IHQ72_31360: carbohydrate ABC transporter substrate-binding protein [K17315]
  IHQ72_09275: sugar ABC transporter permease [K17316]
  IHQ72_10140: sugar ABC transporter permease [K17316]
  IHQ72_31355: sugar ABC transporter permease [K17316]
  IHQ72_09280: carbohydrate ABC transporter permease [K17317]
  IHQ72_10135: carbohydrate ABC transporter permease [K17317]
  IHQ72_31350: carbohydrate ABC transporter permease [K17317]
  IHQ72_02010: sugar-binding protein [K10439]
  IHQ72_02485: substrate-binding domain-containing protein [K10439]
  IHQ72_04790: substrate-binding domain-containing protein [K10439]
  IHQ72_05160: ABC transporter substrate-binding protein [K10439]
  IHQ72_06915: substrate-binding domain-containing protein [K10439]
  IHQ72_08675: substrate-binding domain-containing protein [K10439]
  IHQ72_08945: ABC transporter substrate-binding protein [K10439]
  IHQ72_09200: ABC transporter substrate-binding protein [K10439]
  IHQ72_10860: substrate-binding domain-containing protein [K10439]
  IHQ72_15490: substrate-binding domain-containing protein [K10439]
  IHQ72_16340: sugar-binding protein [K10439]
  IHQ72_16410: ABC transporter substrate-binding protein [K10439]
  IHQ72_23660: sugar ABC transporter substrate-binding protein [K10439]
  IHQ72_28415: substrate-binding domain-containing protein [K10439]
  IHQ72_29010: substrate-binding domain-containing protein [K10439]
  IHQ72_30380: sugar ABC transporter substrate-binding protein [K10439]
  IHQ72_31205: ABC transporter substrate-binding protein [K10439]
  IHQ72_02000: ABC transporter permease [K10440]
  IHQ72_04800: ABC transporter permease [K10440]
  IHQ72_04805: ABC transporter permease [K10440]
  IHQ72_05145: ABC transporter permease [K10440]
  IHQ72_05150: ABC transporter permease [K10440]
  IHQ72_06910: ABC transporter permease [K10440]
  IHQ72_08680: ribose ABC transporter [K10440]
  IHQ72_08950: ribose ABC transporter permease [K10440]
  IHQ72_09190: ABC transporter permease [K10440]
  IHQ72_10825: ABC transporter permease [K10440]
  IHQ72_10855: ABC transporter permease [K10440]
  IHQ72_15500: ABC transporter permease [K10440]
  IHQ72_16330: ABC transporter permease [K10440]
  IHQ72_16420: ABC transporter permease [K10440]
  IHQ72_16425: ABC transporter permease [K10440]
  IHQ72_18150: ABC transporter permease [K10440]
  IHQ72_23665: ABC transporter permease [K10440]
  IHQ72_28405: ABC transporter permease [K10440]
  IHQ72_29020: ABC transporter permease [K10440]
  IHQ72_30375: ABC transporter permease [K10440]
  IHQ72_31195: ABC transporter permease [K10440]
  IHQ72_02005: sugar ABC transporter ATP-binding protein [K10441; EC 7.5.2.7]
  IHQ72_02475: sugar ABC transporter ATP-binding protein [K10441; EC 7.5.2.7]
  IHQ72_05155: sugar ABC transporter ATP-binding protein [K10441; EC 7.5.2.7]
  IHQ72_06905: sugar ABC transporter ATP-binding protein [K10441; EC 7.5.2.7]
  IHQ72_08685: sugar ABC transporter ATP-binding protein [K10441; EC 7.5.2.7]
  IHQ72_08955: sugar ABC transporter ATP-binding protein [K10441; EC 7.5.2.7]
  IHQ72_09195: sugar ABC transporter ATP-binding protein [K10441; EC 7.5.2.7]
  IHQ72_10830: sugar ABC transporter ATP-binding protein [K10441; EC 7.5.2.7]
  IHQ72_10850: sugar ABC transporter ATP-binding protein [K10441; EC 7.5.2.7]
  IHQ72_15495: sugar ABC transporter ATP-binding protein [K10441; EC 7.5.2.7]
  IHQ72_16415: sugar ABC transporter ATP-binding protein [K10441; EC 7.5.2.7]
  IHQ72_18155: sugar ABC transporter ATP-binding protein [K10441; EC 7.5.2.7]
  IHQ72_23655: sugar ABC transporter ATP-binding protein [K10441; EC 7.5.2.7]
  IHQ72_28410: sugar ABC transporter ATP-binding protein [K10441; EC 7.5.2.7]
  IHQ72_29015: sugar ABC transporter ATP-binding protein [K10441; EC 7.5.2.7]
  IHQ72_30385: sugar ABC transporter ATP-binding protein [K10441; EC 7.5.2.7]
  IHQ72_31200: sugar ABC transporter ATP-binding protein [K10441; EC 7.5.2.7]
  xylF (IHQ72_06705): D-xylose ABC transporter substrate-binding protein [K10543]
  IHQ72_06710: sugar ABC transporter permease [K10544]
  IHQ72_06715: sugar ABC transporter ATP-binding protein [K10545; EC 7.5.2.10]
  IHQ72_28585: sugar ABC transporter substrate-binding protein [K10552]
  IHQ72_28580: ABC transporter permease [K10553]
  IHQ72_28575: sugar ABC transporter ATP-binding protein [K10554]
  rhaS (IHQ72_35015): rhamnose ABC transporter substrate-binding protein [K10559]
  IHQ72_35025: ABC transporter permease [K10560]
  IHQ72_35030: ABC transporter permease [K10561]
  IHQ72_35020: sugar ABC transporter ATP-binding protein [K10562; EC 7.5.2.-]
  IHQ72_10605: D-ribose ABC transporter substrate-binding protein [K17202]
  IHQ72_30625: D-ribose ABC transporter substrate-binding protein [K17202]
  IHQ72_10600: ABC transporter permease [K17203]
  IHQ72_30640: ABC transporter permease [K17203]
  IHQ72_10595: sugar ABC transporter ATP-binding protein [K17204]
  IHQ72_30635: sugar ABC transporter ATP-binding protein [K17204]
  IHQ72_15600: substrate-binding domain-containing protein [K17208]
  IHQ72_15590: ABC transporter permease [K17209]
  IHQ72_15595: sugar ABC transporter ATP-binding protein [K17210]
  IHQ72_01920: sugar ABC transporter substrate-binding protein [K17213]
  IHQ72_11890: substrate-binding domain-containing protein [K17213]
  IHQ72_01925: ABC transporter permease [K17214]
  IHQ72_01930: sugar ABC transporter ATP-binding protein [K17215]
  IHQ72_20455: carbohydrate ABC transporter substrate-binding protein [K17321]
  IHQ72_20440: sugar ABC transporter permease [K17322]
  IHQ72_20445: carbohydrate ABC transporter permease [K17323]
  IHQ72_20430: ABC transporter ATP-binding protein [K17324]
  IHQ72_20435: ABC transporter ATP-binding protein [K17325]
  ugpB (IHQ72_07505): sn-glycerol-3-phosphate ABC transporter substrate-binding protein UgpB [K05813]
  ugpA (IHQ72_07510): sn-glycerol-3-phosphate ABC transporter permease UgpA [K05814]
  ugpE (IHQ72_07515): sn-glycerol-3-phosphate ABC transporter permease UgpE [K05815]
  IHQ72_07520: sn-glycerol-3-phosphate import ATP-binding protein UgpC [K05816; EC 7.6.2.10]
  IHQ72_06670: PstS family phosphate ABC transporter substrate-binding protein [K02040]
  pstS (IHQ72_15155): phosphate ABC transporter substrate-binding protein PstS [K02040]
  pstC (IHQ72_06675): phosphate ABC transporter permease subunit PstC [K02037]
  pstA (IHQ72_06680): phosphate ABC transporter permease PstA [K02038]
  IHQ72_06685: phosphate ABC transporter ATP-binding protein [K02036; EC 7.3.2.1]
  phnD (IHQ72_09135): phosphonate ABC transporter substrate-binding protein [K02044]
  phnE (IHQ72_09125): phosphonate ABC transporter, permease protein PhnE [K02042]
  phnE (IHQ72_09130): phosphonate ABC transporter, permease protein PhnE [K02042]
  phnC (IHQ72_09140): phosphonate ABC transporter ATP-binding protein [K02041; EC 7.3.2.2]
  IHQ72_25365: amino acid ABC transporter substrate-binding protein [K09969]
  IHQ72_25360: amino acid ABC transporter permease [K09970]
  IHQ72_25355: amino acid ABC transporter permease [K09971]
  IHQ72_25350: amino acid ABC transporter ATP-binding protein [K09972; EC 7.4.2.1]
  IHQ72_06170: amino acid ABC transporter substrate-binding protein [K02424]
  IHQ72_06175: amino acid ABC transporter permease [K10009]
  IHQ72_06180: amino acid ABC transporter ATP-binding protein [K10010; EC 7.4.2.1]
  IHQ72_02550: ABC transporter substrate-binding protein [K01999]
  IHQ72_05740: branched-chain amino acid ABC transporter substrate-binding protein [K01999]
  IHQ72_15010: ABC transporter substrate-binding protein [K01999]
  IHQ72_16350: branched-chain amino acid ABC transporter substrate-binding protein [K01999]
  IHQ72_23355: branched-chain amino acid ABC transporter substrate-binding protein [K01999]
  IHQ72_24020: branched-chain amino acid ABC transporter substrate-binding protein [K01999]
  IHQ72_26305: ABC transporter substrate-binding protein [K01999]
  IHQ72_28320: ABC transporter substrate-binding protein [K01999]
  IHQ72_34690: ABC transporter substrate-binding protein [K01999]
  IHQ72_01210: branched-chain amino acid ABC transporter permease [K01997]
  IHQ72_02545: branched-chain amino acid ABC transporter permease [K01997]
  IHQ72_05715: branched-chain amino acid ABC transporter permease LivH [K01997]
  IHQ72_15015: branched-chain amino acid ABC transporter permease [K01997]
  IHQ72_28325: branched-chain amino acid ABC transporter permease [K01997]
  IHQ72_31445: branched-chain amino acid ABC transporter permease [K01997]
  IHQ72_34700: branched-chain amino acid ABC transporter permease [K01997]
  IHQ72_02540: branched-chain amino acid ABC transporter permease [K01998]
  livM (IHQ72_05720): high-affinity branched-chain amino acid ABC transporter permease LivM [K01998]
  IHQ72_15020: branched-chain amino acid ABC transporter permease [K01998]
  IHQ72_28330: branched-chain amino acid ABC transporter permease [K01998]
  IHQ72_34695: branched-chain amino acid ABC transporter permease [K01998]
  IHQ72_02535: ABC transporter ATP-binding protein [K01995]
  IHQ72_15025: ABC transporter ATP-binding protein [K01995]
  IHQ72_28310: ABC transporter ATP-binding protein [K01995]
  IHQ72_31435: ABC transporter ATP-binding protein [K01995]
  IHQ72_34705: ABC transporter ATP-binding protein [K01995]
  IHQ72_02530: ABC transporter ATP-binding protein [K01996]
  IHQ72_05730: ABC transporter ATP-binding protein [K01996]
  IHQ72_15030: ABC transporter ATP-binding protein [K01996]
  IHQ72_28315: ABC transporter ATP-binding protein [K01996]
  IHQ72_31440: ABC transporter ATP-binding protein [K01996]
  IHQ72_34685: ABC transporter ATP-binding protein [K01996]
  IHQ72_02960: MetQ/NlpA family lipoprotein [K02073]
  IHQ72_02970: ABC transporter permease [K02072]
  IHQ72_02965: methionine ABC transporter ATP-binding protein [K02071]
  urtA (IHQ72_20235): urea ABC transporter substrate-binding protein [K11959]
  urtB (IHQ72_20240): urea ABC transporter permease subunit UrtB [K11960]
  urtC (IHQ72_20245): urea ABC transporter permease subunit UrtC [K11961]
  urtD (IHQ72_20250): urea ABC transporter ATP-binding protein UrtD [K11962]
  urtE (IHQ72_20255): urea ABC transporter ATP-binding subunit UrtE [K11963]
  IHQ72_28525: peptide ABC transporter substrate-binding protein [K15580]
  IHQ72_28520: ABC transporter permease subunit [K15581]
  IHQ72_28515: ABC transporter permease subunit [K15582]
  IHQ72_28510: ABC transporter ATP-binding protein [K10823, K15583]
  IHQ72_00430: ABC transporter substrate-binding protein [K12368]
  IHQ72_00425: ABC transporter permease subunit [K12369]
  IHQ72_00420: ABC transporter permease subunit [K12370]
  IHQ72_00415: ABC transporter ATP-binding protein [K12371]
  IHQ72_00410: dipeptide ABC transporter ATP-binding protein [K12372]
  IHQ72_00325: ABC transporter substrate-binding protein [K13893]
